Glycolysis in Flavobacterium columnare

Class: Carbohydrate degradation. Proteins placed by automatic annotation (unreviewed entries).

Sub-pathway: D-glyceraldehyde 3-phosphate and glycerone phosphate from D-glucose
Step 2 of 4: glucose-6-phosphate isomerase (EC 5.3.1.9). Genes: pgi (EH230_09820, A0A437UC17)
  alpha-D-glucose 6-phosphate = beta-D-fructose 6-phosphate [RHEA:11816]
Step 3 of 4: 6-phosphofructokinase (EC 2.7.1.11). Genes: pfkA (EH230_05535, A0A2N9PD74)
  beta-D-fructose 6-phosphate + ATP = beta-D-fructose 1,6-bisphosphate + ADP + H(+) [RHEA:16109]
Step 4 of 4: fructose-bisphosphate aldolase (EC 4.1.2.13). Genes: EH230_10885 (A0A437UCN5)
  beta-D-fructose 1,6-bisphosphate = D-glyceraldehyde 3-phosphate + dihydroxyacetone phosphate [RHEA:14729]

Sub-pathway: D-glyceraldehyde 3-phosphate from glycerone phosphate
Step 1 of 1: triose-phosphate isomerase (EC 5.3.1.1). Genes: tpiA (EH230_06395, A0A437UAD8)
  D-glyceraldehyde 3-phosphate = dihydroxyacetone phosphate [RHEA:18585]

Sub-pathway: pyruvate from D-glyceraldehyde 3-phosphate
Step 2 of 5: phosphoglycerate kinase (EC 2.7.2.3). Genes: pgk (EH230_08870, A0A437UBT7)
  (2R)-3-phosphoglycerate + ATP = (2R)-3-phospho-glyceroyl phosphate + ADP [RHEA:14801]
Step 3 of 5: phosphoglycerate mutase (2,3-diphosphoglycerate-dependent) (EC 5.4.2.11); phosphoglycerate mutase (2,3-diphosphoglycerate-independent) (EC 5.4.2.12). Genes: gpmI (EH230_13540, A0A437U849)
  (2R)-2-phosphoglycerate = (2R)-3-phosphoglycerate [RHEA:15901]
Step 4 of 5: phosphopyruvate hydratase (EC 4.2.1.11). Genes: eno (EH230_02015, A0A2N9P948)
  (2R)-2-phosphoglycerate = phosphoenolpyruvate + H2O [RHEA:10164]
Step 5 of 5: pyruvate kinase (EC 2.7.1.40). Genes: pyk (EH230_07125, A0A2N9P8Z0)
  pyruvate + ATP = phosphoenolpyruvate + ADP + H(+) [RHEA:18157]
